A KEGG organism pathway
Organism: Escherichia marmotae (Prokaryotes > Bacteria > Enterobacteria > Escherichia)
Derived from the reference map by orthology, which does not show that the pathway is active here.

[Reaction sequence 1]
1) D-Glucose 1-phosphate => dTDP-glucose. dTTP + D-Glucose 1-phosphate <=> Diphosphate + dTDP-glucose (R02328, EC 2.7.7.24). Catalysed by glucose-1-phosphate thymidylyltransferase: rfbA (C1192_16620).
2) dTDP-glucose => dTDP-4-oxo-6-deoxy-D-glucose. dTDP-glucose <=> dTDP-4-oxo-6-deoxy-D-glucose + H2O (R06513, EC 4.2.1.46). Catalysed by dTDP-glucose 4,6-dehydratase: C1192_16625.
3) dTDP-4-oxo-6-deoxy-D-glucose => dTDP-4-amino-4,6-dideoxy-D-galactose. dTDP-4-amino-4,6-dideoxy-D-galactose + 2-Oxoglutarate <=> dTDP-4-oxo-6-deoxy-D-glucose + L-Glutamate (R04438, EC 2.6.1.59). Catalysed by dTDP-4-amino-4,6-dideoxygalactose transaminase: C1192_16610.
4) dTDP-4-amino-4,6-dideoxy-D-galactose => dTDP-4-acetamido-4,6-dideoxy-alpha-D-galactose. Acetyl-CoA + dTDP-4-amino-4,6-dideoxy-D-galactose <=> CoA + dTDP-4-acetamido-4,6-dideoxy-alpha-D-galactose (R10142, EC 2.3.1.210). Catalysed by dTDP-4-amino-4,6-dideoxy-D-galactose acyltransferase: C1192_16615.

[Reaction sequence 2]
1) GDP-mannose => GDP-4-dehydro-6-deoxy-D-mannose. GDP-mannose <=> GDP-4-dehydro-6-deoxy-D-mannose + H2O (R00888, EC 4.2.1.47). Catalysed by GDPmannose 4,6-dehydratase: gmd (C1192_01645).
2) GDP-4-dehydro-6-deoxy-D-mannose => GDP-L-fucose. GDP-L-fucose + NADP+ <=> GDP-4-dehydro-6-deoxy-D-mannose + NADPH + H+ (R05692, EC 1.1.1.271). Catalysed by GDP-L-fucose synthase: C1192_01650.

[Reaction sequence 3]
1) UDP-N-acetyl-alpha-D-glucosamine <=> UDP-N-acetyl-D-mannosamine (R00420, EC 5.1.3.14). Catalysed by UDP-N-acetylglucosamine 2-epimerase (non-hydrolysing): C1192_16635.
2) UDP-N-acetyl-D-mannosamine => UDP-N-acetyl-D-mannosaminouronate. UDP-N-acetyl-D-mannosamine + 2 NAD+ + H2O <=> UDP-N-acetyl-D-mannosaminouronate + 2 NADH + 2 H+ (R03317, EC 1.1.1.336). Catalysed by UDP-N-acetyl-D-mannosaminuronic acid dehydrogenase: C1192_16630.

[Further reactions]
  UDP-glucose => UDP-glucuronate. UDP-glucose + H2O + 2 NAD+ <=> UDP-glucuronate + 2 NADH + 2 H+ (R00286, EC 1.1.1.22). Catalysed by UDPglucose 6-dehydrogenase: C1192_01755.
  D-Mannose 1-phosphate <=> GDP-mannose. GTP + D-Mannose 1-phosphate <=> Diphosphate + GDP-mannose (R00885, EC 2.7.7.13). Catalysed by mannose-1-phosphate guanylyltransferase: C1192_01665.
  D-Glucose 1-phosphate <=> UDP-glucose. UTP + D-Glucose 1-phosphate <=> Diphosphate + UDP-glucose (R00289, EC 2.7.7.9). Catalysed by UTP--glucose-1-phosphate uridylyltransferase: galU (C1192_05915), C1192_01705.
  N-Acetyl-alpha-D-glucosamine 1-phosphate => UDP-N-acetyl-alpha-D-glucosamine. UTP + N-Acetyl-alpha-D-glucosamine 1-phosphate <=> Diphosphate + UDP-N-acetyl-alpha-D-glucosamine (R00416, EC 2.7.7.23). Catalysed by bifunctional UDP-N-acetylglucosamine pyrophosphorylase / glucosamine-1-phosphate N-acetyltransferase: glmU (C1192_16910).

[Other genes on the map]
  galE (C1192_01740): UDP-glucose 4-epimerase GalE [K01784; EC 5.1.3.2]
  galE (C1192_08540): UDP-glucose 4-epimerase GalE [K01784; EC 5.1.3.2]
  C1192_04190: mannose-6-phosphate isomerase [K01809; EC 5.3.1.8]
  C1192_01670: phosphomannomutase CpsG [K01840; EC 5.4.2.8]

This pathway is O-Antigen nucleotide sugar biosynthesis - Escherichia marmotae.
KEGG pathway ema00541
Class: Metabolism > Glycan biosynthesis and metabolism

[Modules complete in this genome]
  CMP-KDO biosynthesis, ribulose-5P => CMP-KDO (M00063)
  ADP-LDmanHep biosynthesis, sedoheptulose-7P => ADP-LDmanHep (M00064)
  Und-P-alpha-L-Ara4N biosynthesis, UDP-Glc => UDP-L-Ara4FN => Und-P-alpha-L-Ara4N (M00761)
  GDP-L-Fuc biosynthesis, GDP-Man => GDP-L-Fuc (M01016)
  UDP-ManNAcA biosynthesis, UDP-GlcNAc => UDP-ManNAcA (M01014)
  dTDP-D-Fuc4NAc biosynthesis, Glc-1P => dTDP-D-Fuc4NAc (M01025)
